Pathway: Cysteine and methionine metabolism - Sagittula sp. MA-2
KEGG pathway sagz00270
Organism: Sagittula sp. MA-2 (Prokaryotes > Bacteria > Alphaproteobacteria > Sagittula)
Derived from the reference map by orthology, which does not show that the pathway is active here.
Class: Metabolism > Amino acid metabolism

[Methionine biosynthesis, aspartate => homoserine => methionine (module M00017, complete in this genome)]
(1) L-Aspartate => 4-Phospho-L-aspartate. ATP + L-Aspartate <=> ADP + 4-Phospho-L-aspartate (R00480, EC 2.7.2.4). Catalysed by aspartate kinase: QNI11_15500, QNI11_19095.
(2) 4-Phospho-L-aspartate => L-Aspartate 4-semialdehyde. L-Aspartate 4-semialdehyde + Orthophosphate + NADP+ <=> 4-Phospho-L-aspartate + NADPH + H+ (R02291, EC 1.2.1.11). Catalysed by aspartate-semialdehyde dehydrogenase: QNI11_20085.
(3) L-Aspartate 4-semialdehyde <=> L-Homoserine. L-Homoserine + NAD+ <=> L-Aspartate 4-semialdehyde + NADH + H+ (R01773, EC 1.1.1.3). Catalysed by homoserine dehydrogenase: QNI11_15795. Alternatively: L-Homoserine + NADP+ <=> L-Aspartate 4-semialdehyde + NADPH + H+ (R01775, EC 1.1.1.3). Catalysed by homoserine dehydrogenase: QNI11_15795.
(4) L-Homoserine <=> O-Succinyl-L-homoserine. Succinyl-CoA + L-Homoserine <=> CoA + O-Succinyl-L-homoserine (R01777, EC 2.3.1.46). Catalysed by homoserine O-succinyltransferase/O-acetyltransferase: metA (QNI11_11360).
(5) O-Succinyl-L-homoserine => L-Cystathionine. O-Succinyl-L-homoserine + L-Cysteine <=> L-Cystathionine + Succinate (R03260, EC 2.5.1.48). Catalysed by cystathionine gamma-synthase: QNI11_09820.
(6) From the product of step 3: L-Homoserine => O-Phospho-L-homoserine. Reaction R01771. No gene is listed for this step.
(7) O-Phospho-L-homoserine => L-Cystathionine. Reaction R13363. No gene is listed for this step.
(8) L-Cystathionine => L-Homocysteine. L-Cystathionine + H2O <=> L-Homocysteine + Ammonia + Pyruvate (R01286, EC 4.4.1.13). Catalysed by cysteine-S-conjugate beta-lyase: QNI11_02600.
(9) L-Homocysteine => L-Methionine. 5-Methyltetrahydrofolate + L-Homocysteine <=> Tetrahydrofolate + L-Methionine (R00946, EC 2.1.1.13). Catalysed by 5-methyltetrahydrofolate--homocysteine methyltransferase: bmt (QNI11_09150), QNI11_10715.

[Cysteine biosynthesis, serine => cysteine (module M00021, complete in this genome)]
(1) L-Serine <=> O-Acetyl-L-serine. L-Serine + Acetyl-CoA <=> O-Acetyl-L-serine + CoA (R00586, EC 2.3.1.30). Catalysed by serine O-acetyltransferase: cysE (QNI11_08015), cysE (QNI11_15225), QNI11_22040.
(2) O-Acetyl-L-serine + Hydrogen sulfide => L-Cysteine. O-Acetyl-L-serine + Hydrogen sulfide <=> L-Cysteine + Acetate (R00897, EC 2.5.1.47). Catalysed by cysteine synthase: QNI11_08975, QNI11_19290.

[Methionine degradation (module M00035, partly present)]
(1) L-Methionine => S-Adenosyl-L-methionine. Orthophosphate + Diphosphate + S-Adenosyl-L-methionine <=> ATP + L-Methionine + H2O (R00177, EC 2.5.1.6). Catalysed by S-adenosylmethionine synthetase: metK (QNI11_01565).
(2) S-Adenosyl-L-methionine => S-Adenosyl-L-homocysteine. S-Adenosyl-L-methionine + DNA cytosine <=> S-Adenosyl-L-homocysteine + 5-Methylcytosine in DNA (R04858, EC 2.1.1.37). Catalysed by DNA (cytosine-5)-methyltransferase 1: QNI11_05780, QNI11_26765, dcm (QNI11_27570).
(3) S-Adenosyl-L-homocysteine => L-Homocysteine. S-Adenosyl-L-homocysteine + H2O <=> Adenosine + L-Homocysteine (R00192, EC 3.13.2.1). Catalysed by adenosylhomocysteinase: ahcY (QNI11_21815).
(4) L-Serine + L-Homocysteine => L-Cystathionine. Reaction R01290. No gene is listed for this step.

[Further reactions]
  S-Adenosyl-L-methionine => S-Adenosylmethioninamine. S-Adenosyl-L-methionine + H+ <=> S-Adenosylmethioninamine + CO2 (R00178, EC 4.1.1.50). Catalysed by S-adenosylmethionine decarboxylase: speD (QNI11_01255), speD (QNI11_11415).
  S-Adenosylmethioninamine => 5'-Methylthioadenosine. S-Adenosylmethioninamine + Putrescine <=> 5'-Methylthioadenosine + Spermidine (R01920, EC 2.5.1.16). Catalysed by spermidine synthase: speE (QNI11_11420), QNI11_13940.
  5'-Methylthioadenosine => S-Methyl-5-thio-D-ribose 1-phosphate. 5'-Methylthioadenosine + Orthophosphate <=> Adenine + S-Methyl-5-thio-D-ribose 1-phosphate (R01402, EC 2.4.2.28). Catalysed by 5'-methylthioadenosine phosphorylase: QNI11_15550, QNI11_24835; purine-nucleoside/S-methyl-5'-thioadenosine phosphorylase / adenosine deaminase: pgeF (QNI11_01085).
  Methanethiol => L-Methionine. O-Acetyl-L-homoserine + Methanethiol <=> L-Methionine + Acetate (R00651, EC 2.5.1.49). Catalysed by O-acetylhomoserine (thiol)-lyase: QNI11_07295.
  5'-Methylthioadenosine => 5'-S-Methyl-5'-thioinosine. 5'-Methylthioadenosine + H2O <=> 5'-S-Methyl-5'-thioinosine + Ammonia (R09660, EC 3.5.4.31). Catalysed by 5-methylthioadenosine/S-adenosylhomocysteine deaminase: QNI11_16810.
  S-Adenosyl-L-methionine => N-Acyl-L-homoserine lactone + 5'-Methylthioadenosine. Acyl-[acyl-carrier protein] + S-Adenosyl-L-methionine <=> Acyl-carrier protein + 5'-Methylthioadenosine + N-Acyl-L-homoserine lactone (R08940, EC 2.3.1.184). Catalysed by acyl homoserine lactone synthase: QNI11_04680.
  S-Inosyl-L-homocysteine => S-Adenosyl-L-homocysteine. S-Adenosyl-L-homocysteine + H2O <=> S-Inosyl-L-homocysteine + Ammonia (R00193, EC 3.5.4.28). Catalysed by 5-methylthioadenosine/S-adenosylhomocysteine deaminase: QNI11_16810.
  L-Homoserine => O-Acetyl-L-homoserine. Acetyl-CoA + L-Homoserine <=> CoA + O-Acetyl-L-homoserine (R01776, EC 2.3.1.31). Catalysed by homoserine O-succinyltransferase/O-acetyltransferase: metA.
  O-Acetyl-L-homoserine => L-Homocysteine. O-Acetyl-L-homoserine + Hydrogen sulfide <=> L-Homocysteine + Acetate (R01287, EC 2.5.1.49). Catalysed by O-acetylhomoserine (thiol)-lyase: QNI11_07295.
  O-Acetyl-L-homoserine => L-Homocysteine. O-Acetyl-L-homoserine + Thiosulfate + Thioredoxin + H+ <=> L-Homocysteine + Sulfite + Thioredoxin disulfide + Acetate (R02026). Catalysed by cystathionine gamma-synthase: QNI11_09820; O-acetylhomoserine (thiol)-lyase: QNI11_07295.
  O-Acetyl-L-homoserine => L-Cystathionine. O-Acetyl-L-homoserine + L-Cysteine <=> L-Cystathionine + Acetate (R03217, EC 2.5.1.48). Catalysed by cystathionine gamma-synthase: QNI11_09820.
  O-Succinyl-L-homoserine => 2-Oxobutanoate. O-Succinyl-L-homoserine + H2O <=> 2-Oxobutanoate + Succinate + Ammonia (R00999, EC 2.5.1.48). Catalysed by cystathionine gamma-synthase: QNI11_09820.
  2-Oxobutanoate <=> (S)-2-Aminobutanoate. (S)-2-Aminobutanoate + 2-Oxoglutarate <=> 2-Oxobutanoate + L-Glutamate (R10991, EC 2.6.1.42). Catalysed by branched-chain amino acid aminotransferase: QNI11_03835, QNI11_04320.
  (S)-2-Aminobutanoate => gamma-L-Glutamyl-L-2-aminobutyrate. ATP + L-Glutamate + (S)-2-Aminobutanoate <=> ADP + Orthophosphate + gamma-L-Glutamyl-L-2-aminobutyrate (R10993, EC 6.3.2.2). Catalysed by glutamate---cysteine ligase: QNI11_04105.
  O-Succinyl-L-homoserine => L-Homocysteine. O-Succinyl-L-homoserine + Hydrogen sulfide <=> L-Homocysteine + Succinate (R01288, EC 2.5.1.48, 2.5.1.-). Catalysed by cystathionine gamma-synthase: QNI11_09820; O-succinylhomoserine sulfhydrylase: QNI11_14335.
  L-Cysteine <=> Pyruvate. L-Cysteine + H2O <=> Hydrogen sulfide + Pyruvate + Ammonia (R00782, EC 4.4.1.13). Catalysed by cysteine-S-conjugate beta-lyase: QNI11_02600.
  3-Sulfino-L-alanine => 3-Sulfinylpyruvate. 3-Sulfino-L-alanine + 2-Oxoglutarate <=> 3-Sulfinylpyruvate + L-Glutamate (R02619, EC 2.6.1.1). Catalysed by aspartate aminotransferase: QNI11_01415, QNI11_24205; aspartate aminotransferase: QNI11_02085.
  Mercaptopyruvate => 3-Mercaptolactate. 3-Mercaptolactate + NAD+ <=> Mercaptopyruvate + NADH + H+ (R03104, EC 1.1.1.27). Catalysed by L-lactate dehydrogenase: QNI11_19375.
  Mercaptopyruvate => Pyruvate. Mercaptopyruvate + Thioredoxin <=> Hydrogen sulfide + Pyruvate + Thioredoxin disulfide (R03105, EC 2.8.1.2). Catalysed by thiosulfate/3-mercaptopyruvate sulfurtransferase: sseA (QNI11_02080).
  L-Cysteine <=> Mercaptopyruvate. L-Cysteine + 2-Oxoglutarate <=> Mercaptopyruvate + Glutamate (R00896, EC 2.6.1.1). Catalysed by aspartate aminotransferase: QNI11_01415, QNI11_24205; aspartate aminotransferase: QNI11_02085.
  L-Cysteate <=> 3-Sulfopyruvate. L-Cysteate + 2-Oxoglutarate <=> 3-Sulfopyruvate + L-Glutamate (R02433, EC 2.6.1.1). Catalysed by aspartate aminotransferase: QNI11_01415, QNI11_24205; aspartate aminotransferase: QNI11_02085.
  L-Cysteate => HSO3- + Pyruvate. L-Cysteate + H2O <=> Pyruvate + HSO3- + Ammonia (R07634, EC 4.4.1.25). Catalysed by L-cysteate sulfo-lyase: QNI11_17080.
  L-Cystine => Thiocysteine. L-Cystine + H2O <=> Pyruvate + Ammonia + Thiocysteine (R02408, EC 4.4.1.13). Catalysed by cysteine-S-conjugate beta-lyase: QNI11_02600.
  L-Serine => Dehydroalanine. L-Serine <=> Dehydroalanine + H2O (R00590, EC 4.3.1.17). Catalysed by L-serine dehydratase: QNI11_13250.
  O-Phospho-L-serine <=> 3-Phosphonooxypyruvate. O-Phospho-L-serine + 2-Oxoglutarate <=> 3-Phosphonooxypyruvate + L-Glutamate (R04173, EC 2.6.1.52). Catalysed by phosphoserine aminotransferase: QNI11_20015.
  3-Phosphonooxypyruvate <=> 3-Phospho-D-glycerate. 3-Phospho-D-glycerate + NAD+ <=> 3-Phosphonooxypyruvate + NADH + H+ (R01513, EC 1.1.1.95). Catalysed by D-3-phosphoglycerate dehydrogenase / 2-oxoglutarate reductase: QNI11_19530, serA (QNI11_20010), QNI11_23255, QNI11_24635.
  O-Phospho-L-serine => L-Cysteine. O-Phospho-L-serine + Hydrogen sulfide <=> L-Cysteine + Orthophosphate (R07274, EC 2.5.1.47). Catalysed by cysteine synthase: QNI11_08975, QNI11_19290.
  (2R)-3-Sulfolactate <=> 3-Sulfopyruvate. (2R)-3-Sulfolactate + NAD+ <=> 3-Sulfopyruvate + NADH + H+ (R07136, EC 1.1.1.37). Catalysed by malate dehydrogenase: mdh (QNI11_04560).
  D-Cysteate + H2O <=> Pyruvate + HSO3- + Ammonia (R13759). Catalysed by L-cysteate sulfo-lyase: QNI11_17080.

[Modules complete in this genome]
  Cysteine biosynthesis, serine => cysteine (M00021)
  Methionine biosynthesis, aspartate => homoserine => methionine (M00017)
